Organism: Micromonas commoda
Source: MapMan bin assignment (PLAZA 5.0)

Genes assigned to this bin (1):
- MCO11G402

MapMan bin: Cell cycle organisation > organelle division > plastid division > FtsZ prokaryotic-tubulin filaments > component FtsZ2
Identifier: 13.6.1.1.2
Parent bin: Cell cycle organisation > organelle division > plastid division > FtsZ prokaryotic-tubulin filaments
